RNA processing > mRNA silencing > transacting siRNA pathway > DRB4-DRB7.1 dsRNA-binding regulator complex
Medicago truncatula, MapMan bin assignment (PLAZA 5.0)

Identifier: 16.9.1.4
Parent bin: RNA processing > mRNA silencing > transacting siRNA pathway
Child terms with annotated genes: RNA processing > mRNA silencing > transacting siRNA pathway > DRB4-DRB7.1 dsRNA-binding regulator complex > component DRB4 (1)

RNA processing > mRNA silencing > transacting siRNA pathway > DRB4-DRB7.1 dsRNA-binding regulator complex > component DRB4 (1):
Medtr6g028020
